Organism: Aminipila terrae. Proteins placed by automatic annotation (unreviewed entries).

Sub-pathway: dimethylallyl diphosphate from (2E)-4-hydroxy-3-methylbutenyl diphosphate
Step 1 of 1: 4-hydroxy-3-methylbut-2-enyl diphosphate reductase (EC 1.17.7.4). Genes: ispH (Ami3637_00460, A0A6P1M8K4)
  isopentenyl diphosphate + 2 oxidized [2Fe-2S]-[ferredoxin] + H2O = (2E)-4-hydroxy-3-methylbut-2-enyl diphosphate + 2 reduced [2Fe-2S]-[ferredoxin] + 2 H(+) [RHEA:24488]
  dimethylallyl diphosphate + 2 oxidized [2Fe-2S]-[ferredoxin] + H2O = (2E)-4-hydroxy-3-methylbut-2-enyl diphosphate + 2 reduced [2Fe-2S]-[ferredoxin] + 2 H(+) [RHEA:24825]

Pathway: dimethylallyl diphosphate biosynthesis (isoprenoid biosynthesis) in Aminipila terrae.
